A KEGG organism pathway
Organism: Eleginops maclovinus (Patagonian blennie) (Eukaryotes > Animals > Fishes > other Teleostei)
Derived from the reference map by orthology, which does not show that the pathway is active here.

[Reaction sequence 1 (genes listed for only part of it)]
(1) 4-Hydroxybenzoate + all-trans-Polyprenyl diphosphate => 4-Hydroxy-3-polyprenylbenzoate. all-trans-Polyprenyl diphosphate + 4-Hydroxybenzoate <=> 4-Hydroxy-3-polyprenylbenzoate + Diphosphate (R05000, EC 2.5.1.39). Catalysed by 4-hydroxybenzoate polyprenyltransferase: coq2 (134873475).
(2) 4-Hydroxy-3-polyprenylbenzoate => 3,4-Dihydroxy-5-polyprenylbenzoate. 4-Hydroxy-3-polyprenylbenzoate + 2 Reduced [2Fe-2S] ferredoxin + Oxygen + 2 H+ <=> 3,4-Dihydroxy-5-polyprenylbenzoate + 2 Oxidized [2Fe-2S] ferredoxin + H2O (R08770, EC 1.14.15.45). Catalysed by 4-hydroxy-3-polyprenylbenzoate 5-hydroxylase / 2-methoxy-6-polyprenylphenol 4-hydroxylase: coq6 (134881845).
(3) 3,4-Dihydroxy-5-polyprenylbenzoate => 3-Methoxy-4-hydroxy-5-polyprenylbenzoate. 3,4-Dihydroxy-5-polyprenylbenzoate + S-Adenosyl-L-methionine <=> 3-Methoxy-4-hydroxy-5-polyprenylbenzoate + S-Adenosyl-L-homocysteine (R08771, EC 2.1.1.114). Catalysed by polyprenyldihydroxybenzoate methyltransferase / 3-demethylubiquinol 3-O-methyltransferase: coq3 (134861431).
(4) 3-Methoxy-4-hydroxy-5-polyprenylbenzoate => 2-Polyprenyl-6-methoxyphenol. 3-Methoxy-4-hydroxy-5-polyprenylbenzoate <=> 2-Polyprenyl-6-methoxyphenol + CO2 (R08772, EC 4.1.1.130). Catalysed by 4-hydroxy-3-methoxy-5-polyprenylbenzoate decarboxylase: coq4 (134868189).
(5) 2-Polyprenyl-6-methoxyphenol => 2-Methoxy-6-all-trans-polyprenyl-1,4-benzoquinol. 2-Polyprenyl-6-methoxyphenol + 2 Reduced [2Fe-2S] ferredoxin + Oxygen + 2 H+ <=> 2-Methoxy-6-all-trans-polyprenyl-1,4-benzoquinol + 2 Oxidized [2Fe-2S] ferredoxin + H2O (R13426, EC 1.14.15.46). Catalysed by 4-hydroxy-3-polyprenylbenzoate 5-hydroxylase / 2-methoxy-6-polyprenylphenol 4-hydroxylase: coq6.
(6) 2-Methoxy-6-all-trans-polyprenyl-1,4-benzoquinol => 5-Methoxy-2-methyl-3-(all-trans-polyprenyl)benzene-1,4-diol. S-Adenosyl-L-methionine + 2-Methoxy-6-all-trans-polyprenyl-1,4-benzoquinol <=> S-Adenosyl-L-homocysteine + 5-Methoxy-2-methyl-3-(all-trans-polyprenyl)benzene-1,4-diol (R09737, EC 2.1.1.201). Catalysed by 2-methoxy-6-polyprenyl-1,4-benzoquinol methylase: coq5 (134873070).
(7) 5-Methoxy-2-methyl-3-(all-trans-polyprenyl)benzene-1,4-diol <=> 2-Polyprenyl-3-methyl-6-methoxy-1,4-benzoquinone. Reaction R13456. No gene is listed for this step.
(8) 2-Polyprenyl-3-methyl-6-methoxy-1,4-benzoquinone => 2-Polyprenyl-3-methyl-5-hydroxy-6-methoxy-1,4-benzoquinone. 2-Polyprenyl-3-methyl-6-methoxy-1,4-benzoquinone + NADH + Oxygen <=> 2-Polyprenyl-3-methyl-5-hydroxy-6-methoxy-1,4-benzoquinone + NAD+ + H2O (R13408, EC 1.14.13.253). Catalysed by 3-demethoxyubiquinone 3-hydroxylase (NADH): coq7 (134864171).
(9) 2-Polyprenyl-3-methyl-5-hydroxy-6-methoxy-1,4-benzoquinone <=> Ubiquinone. 2-Polyprenyl-3-methyl-5-hydroxy-6-methoxy-1,4-benzoquinone + S-Adenosyl-L-methionine <=> Ubiquinone + S-Adenosyl-L-homocysteine (R08781, EC 2.1.1.64). Catalysed by polyprenyldihydroxybenzoate methyltransferase / 3-demethylubiquinol 3-O-methyltransferase: coq3.

[Further reactions]
- 5-Methoxy-2-methyl-3-(all-trans-polyprenyl)benzene-1,4-diol => 3-Demethylubiquinol. 5-Methoxy-2-methyl-3-(all-trans-polyprenyl)benzene-1,4-diol + Reduced acceptor + Oxygen <=> 3-Demethylubiquinol + Acceptor + H2O (R12067, EC 1.14.99.60). Catalysed by 3-demethoxyubiquinol 3-hydroxylase: coq7.
- Phylloquinol => Vitamin K1 epoxide. Gla protein + Vitamin K1 epoxide + H2O <=> Gla protein precursor + Phylloquinol + CO2 + Oxygen (R05144, EC 4.1.1.90). Catalysed by vitamin K-dependent gamma-carboxylase: ggcx (134868377).
- Vitamin K1 epoxide => Phylloquinone. Phylloquinone + Oxidized dithiothreitol + H2O <=> Vitamin K1 epoxide + Dithiothreitol (R03511, EC 1.17.4.4). Catalysed by vitamin-K-epoxide reductase (warfarin-sensitive): vkorc1 (134871219), vkorc1l1 (134872442).
- Phylloquinone => Phylloquinol. Phylloquinone + NADH + H+ <=> Phylloquinol + NAD+ (R03816, EC 1.6.5.2). Catalysed by NAD(P)H dehydrogenase (quinone): nqo1 (134863760), 134867846, 134867847.
- Links 2-Polyprenyl-3-methyl-6-methoxy-1,4-benzoquinone and 2-Polyprenyl-3-methyl-5-hydroxy-6-methoxy-1,4-benzoquinone. 2-Polyprenyl-3-methyl-6-methoxy-1,4-benzoquinone + Reduced acceptor + Oxygen <=> 2-Polyprenyl-3-methyl-5-hydroxy-6-methoxy-1,4-benzoquinone + Acceptor + H2O (R08775, EC 1.14.13.-). Catalysed by 3-demethoxyubiquinol 3-hydroxylase: coq7.
- Menaquinol => 2,3-Epoxymenaquinone. 2,3-Epoxymenaquinone + Gla protein + H2O <=> Menaquinol + Gla protein precursor + CO2 + Oxygen (R09991, EC 4.1.1.90). Catalysed by vitamin K-dependent gamma-carboxylase: ggcx.
- 2,3-Epoxymenaquinone => Menaquinone. 2,3-Epoxymenaquinone + Dithiothreitol <=> Menaquinone + Oxidized dithiothreitol + H2O (R09992, EC 1.17.4.4). Catalysed by vitamin-K-epoxide reductase (warfarin-sensitive): vkorc1, vkorc1l1.
- Menaquinone => Menaquinol. Menaquinone + H+ + NADH <=> Menaquinol + NAD+ (R02964, EC 1.6.5.2). Catalysed by NAD(P)H dehydrogenase (quinone): nqo1, 134867846, 134867847.
- L-Tyrosine => 3-(4-Hydroxyphenyl)pyruvate. L-Tyrosine + 2-Oxoglutarate <=> 3-(4-Hydroxyphenyl)pyruvate + L-Glutamate (R00734, EC 2.6.1.5). Catalysed by tyrosine aminotransferase: tat (134859786).
- 3-(4-Hydroxyphenyl)pyruvate => Homogentisate. 3-(4-Hydroxyphenyl)pyruvate + Oxygen <=> Homogentisate + CO2 (R02521, EC 1.13.11.27). Catalysed by 4-hydroxyphenylpyruvate dioxygenase: hpda (134872770), hpdb (134874161).
- 2-Hexaprenyl-3-methyl-5-hydroxy-6-methoxy-1,4-benzoquinone => Ubiquinone. 2-Hexaprenyl-3-methyl-5-hydroxy-6-methoxy-1,4-benzoquinone + S-Adenosyl-L-methionine <=> Ubiquinone-6 + S-Adenosyl-L-homocysteine (R02175, EC 2.1.1.64). Catalysed by polyprenyldihydroxybenzoate methyltransferase / 3-demethylubiquinol 3-O-methyltransferase: coq3.
- S-Adenosyl-L-methionine + 3-Demethylubiquinone-9 <=> S-Adenosyl-L-homocysteine + Ubiquinone-9 (R07235, EC 2.1.1.64). Catalysed by polyprenyldihydroxybenzoate methyltransferase / 3-demethylubiquinol 3-O-methyltransferase: coq3.
- 2-Polyprenyl-6-methoxyphenol + Oxygen <=> 2-Polyprenyl-6-methoxy-1,4-benzoquinone + H2O (R08773, EC 1.14.13.-). Catalysed by 4-hydroxy-3-polyprenylbenzoate 5-hydroxylase / 2-methoxy-6-polyprenylphenol 4-hydroxylase: coq6.
- 2-Polyprenyl-6-methoxy-1,4-benzoquinone + S-Adenosyl-L-methionine <=> 2-Polyprenyl-3-methyl-6-methoxy-1,4-benzoquinone + S-Adenosyl-L-homocysteine (R08774). Catalysed by 2-methoxy-6-polyprenyl-1,4-benzoquinol methylase: coq5.

Name of this pathway: Ubiquinone and other terpenoid-quinone biosynthesis - Eleginops maclovinus (Patagonian blennie)
KEGG pathway emac00130
Class: Metabolism > Metabolism of cofactors and vitamins

[Modules complete in this genome]
- Ubiquinone biosynthesis, eukaryotes, 4-hydroxybenzoate + polyprenyl-PP => ubiquinone (M00128)
